Organism: Circinella minor. Proteins placed by automatic annotation (unreviewed entries).

Sub-pathway: malonyl-CoA from acetyl-CoA
Step 1 of 1: biotin carboxylase (EC 6.3.4.14); acetyl-CoA carboxylase (EC 6.4.1.2). Genes: INT45_009025 (A0A8H7S8D4)
  N(6)-biotinyl-L-lysyl-[protein] + hydrogencarbonate + ATP = N(6)-carboxybiotinyl-L-lysyl-[protein] + ADP + phosphate + H(+) [RHEA:13501]
  hydrogencarbonate + acetyl-CoA + ATP = malonyl-CoA + ADP + phosphate + H(+) [RHEA:11308]

Pathway: malonyl-CoA biosynthesis (lipid metabolism) in Circinella minor.
